Glycolysis / Gluconeogenesis in Ruania albidiflava DSM 18029
Subsystem of EMBL GEMs Ruania albidiflava DSM 18029, a genome-scale metabolic model of Ruania albidiflava DSM 18029. It holds 23 reactions and 35 genes.
The model file names no subsystems; reactions are grouped by the subsystem or pathway that their identifiers have in BiGG, VMH, KEGG or MetaCyc, so a group may be only a fragment of its pathway.

reaction | equation | compartment | EC | gene rule | PMID
Alcohol dehydrogenase (ethanol, NADP) | Ethanol + Nicotinamide adenine dinucleotide phosphate <=> Acetaldehyde + H+ + Nicotinamide adenine dinucleotide phosphate - reduced | cytosol | 1.1.1.1, 1.1.1.184, 1.1.1.2 | WP_022917081.1 | -
Enolase | D-Glycerate 2-phosphate <=> H2O + Phosphoenolpyruvate | cytosol | 4.2.1.11 | WP_022919334.1 | -
Pyruvate kinase | ADP + H+ + Phosphoenolpyruvate => ATP + Pyruvate | cytosol | 2.7.1.40 | WP_022916448.1 | -
L-lactate dehydrogenase | L-Lactate + Nicotinamide adenine dinucleotide <=> H+ + Nicotinamide adenine dinucleotide - reduced + Pyruvate | cytosol | 1.1.1.27 | WP_022919507.1 | -
Pyruvate dehydrogenase | Coenzyme A + Nicotinamide adenine dinucleotide + Pyruvate => Acetyl-CoA + CO2 + Nicotinamide adenine dinucleotide - reduced | cytosol | 2.3.1.12 | WP_022918147.1 and WP_022919192.1 and WP_084480831.1 | -
Phosphoenolpyruvate synthase | ATP + H2O + Pyruvate => AMP + 2 H+ + Phosphoenolpyruvate + Phosphate | cytosol | 2.7.9.2 | WP_022916315.1 or WP_022918743.1 | -
Fructose-bisphosphate aldolase | D-Fructose 1,6-bisphosphate <=> Dihydroxyacetone phosphate + Glyceraldehyde 3-phosphate | cytosol | 4.1.2.13 | WP_022916513.1 or WP_022916949.1 | -
Triose-phosphate isomerase | Dihydroxyacetone phosphate <=> Glyceraldehyde 3-phosphate | cytosol | 5.3.1.1 | WP_022916411.1 or WP_022916412.1 or WP_022918960.1 | -
Fructose 6-phosphate aldolase | D-Fructose 6-phosphate <=> Dihydroxyacetone + Glyceraldehyde 3-phosphate | cytosol | 4.1.2 | - | -
Glyceraldehyde-3-phosphate dehydrogenase | Glyceraldehyde 3-phosphate + Nicotinamide adenine dinucleotide + Phosphate <=> 3-Phospho-D-glyceroyl phosphate + H+ + Nicotinamide adenine dinucleotide - reduced | cytosol | 1.2.1.59 | WP_022916413.1 | -
Phosphoglycerate kinase | 3-Phospho-D-glycerate + ATP <=> 3-Phospho-D-glyceroyl phosphate + ADP | cytosol | 2.7.2.3 | WP_022916412.1 | -
Fructose-bisphosphatase | D-Fructose 1,6-bisphosphate + H2O => D-Fructose 6-phosphate + Phosphate | cytosol | 3.1.3.11 | WP_022918185.1 | -
Glucose-6-phosphate isomerase | D-Glucose 6-phosphate <=> D-Fructose 6-phosphate | cytosol | 5.3.1.9 | WP_027286628.1 | -
Glycine-cleavage complex | Nicotinamide adenine dinucleotide + Dihydrolipolprotein => H+ + Nicotinamide adenine dinucleotide - reduced + Lipoylprotein | cytosol | 1.8.1.4 | WP_022918038.1 and WP_040653323.1 | -
PEPCK re | GTP + Oxaloacetate => CO2 + GDP + Phosphoenolpyruvate | cytosol | 4.1.1.32 | WP_022918041.1 | -
Phosphoglycerate mutase | D-Glycerate 2-phosphate <=> 3-Phospho-D-glycerate | cytosol | 5.4.2.12 | WP_022917729.1 or WP_022918769.1 or WP_022919283.1 or WP_027286768.1 or WP_084481237.1 | -
Glucose-6-phosphate phosphatase | D-Glucose 6-phosphate + H2O => D-Glucose + Phosphate | cytosol | 3.1.3.9 | WP_022917415.1 | -
Hexokinase (D-glucose:ATP) | ATP + D-Glucose => ADP + D-Glucose 6-phosphate + H+ | cytosol | 2.7.1.2 | WP_040652991.1 or WP_051154746.1 or WP_084480703.1 or WP_084481461.1 | -
1,4-alpha-glucan branching enzyme (glycogen -> bglycogen) | Glycogen => Branching glycogen | cytosol | 2.4.1.18 | WP_022918284.1 | -
Glycogen debranching enzyme (bglycogen -> glycogen) | Branching glycogen => Glycogen | cytosol | 2.4.1.18 | WP_022916200.1 | -
Glycogen phosphorylase | Glycogen + Phosphate => D-Glucose 1-phosphate | cytosol | - | WP_022918284.1 or WP_027286743.1 | -
Glucose-1-phosphate adenylyltransferase | ATP + D-Glucose 1-phosphate + H+ => ADPglucose + Diphosphate | cytosol | 2.7.7.27 | WP_022916532.1 or WP_022919477.1 | -
Glycogen synthase (ADPGlc) | ADPglucose => ADP + Glycogen + H+ | cytosol | 2.4.1.21 | - | -

Genes: WP_022917081.1, WP_022919334.1, WP_022916513.1, WP_022916949.1, WP_022918185.1, WP_022917415.1, WP_022916413.1, WP_022918038.1, WP_040653323.1, WP_022918284.1, WP_027286743.1, WP_022916200.1, WP_022916532.1, WP_022919477.1, WP_040652991.1, WP_051154746.1, WP_084480703.1, WP_084481461.1, WP_022919507.1, WP_022918147.1, WP_022919192.1, WP_084480831.1, WP_022918041.1, WP_027286628.1, WP_022916412.1, WP_022917729.1, WP_022918769.1, WP_022919283.1, WP_027286768.1, WP_084481237.1, WP_022916315.1, WP_022918743.1, WP_022916448.1, WP_022916411.1, WP_022918960.1